Lipoprotein biosynthesis (N-acyl transfer) in Pedobacter nutrimenti

Class: Protein modification. Proteins placed by automatic annotation (unreviewed entries).

Member: apolipoprotein N-acyltransferase (EC 2.3.1.269). Genes: lnt (B0O44_10897, A0A318U897)
  N-terminal S-1,2-diacyl-sn-glyceryl-L-cysteinyl-[lipoprotein] + a glycerophospholipid = N-acyl-S-1,2-diacyl-sn-glyceryl-L-cysteinyl-[lipoprotein] + a 2-acyl-sn-glycero-3-phospholipid + H(+) [RHEA:48228]
